Organism: Vaccinium macrocarpon
Source: MapMan bin assignment (PLAZA 5.0)

Genes assigned to this bin (1):
- vmacro14787

MapMan bin: Protein modification > S-nitrosylation > S-nitrosoglutathione reductase (GSNOR)
Identifier: 18.7.1
Parent bin: Protein modification > S-nitrosylation
